# Cytoskeleton organisation > microfilament network > actin polymerisation > fimbrin actin-crosslinking factor

Organism: Schrenkiella parvula
Source: MapMan bin assignment (PLAZA 5.0)

Genes assigned to this bin (5):
- Sp3g23380
- Sp6g17320
- Sp7g24670
- Sp2g18830
- Sp7g06540

Identifier: 20.2.2.4
Parent bin: Cytoskeleton organisation > microfilament network > actin polymerisation
